Organism: Hordeum vulgare

Inferred computationally, by protein orthology, from the curated rice pathway; names of forms and residue numbers follow that pathway's proteins.

Steps in order:

Step 1: geranylgeranyl diphosphate->syn-copalyl diphosphate
geranylgeranyl diphosphate → syn-copalyl diphosphate
Location: plastid stroma
Catalyst: HORVU.MOREX.r3.5HG0499370
Where:
  geranylgeranyl diphosphate = 2-trans,6-trans,10-trans-geranylgeranyl diphosphate
  syn-copalyl diphosphate = 5alpha,9beta,10alpha-labda-8(20),13-dien-15-yl diphosphate
Next: step 2

Step 2: syn-copalyl diphosphate->9beta-pimara-7,15-diene
syn-copalyl diphosphate → 9beta-pimara-7,15-diene
Location: plastid stroma
Catalyst: Homologues of ent-kaurene synthase (LOC_OS04G10060.1)
Where:
  Homologues of ent-kaurene synthase (LOC_OS04G10060.1) = any of LOC123397496, LOC123429122

Members (3): HORVU.MOREX.r3.5HG0499370, LOC123397496, LOC123429122

These steps make up the pathway: Momilactone biosynthesis
Plant Reactome R-HVU-1119308; GO: diterpene phytoalexin biosynthetic process (GO:0051502)

Part of: Secondary metabolism